MapMan bin: RNA biosynthesis > RNA polymerase III-dependent transcription > TFIIIc transcription factor complex > component TFC1/Tau95
Species: Cucumis sativus
Database: MapMan bin assignment (MapMan store resource 536)
Identifier: 15.4.4.1
Parent bin: RNA biosynthesis > RNA polymerase III-dependent transcription > TFIIIc transcription factor complex

Genes assigned to this bin (1):
- csav3_5g037130
